One subsystem of AGORA2 Prevotella oralis ATCC 33269, a genome-scale metabolic model of Prevotella oralis ATCC 33269, version 2.01: 9 reactions and 13 genes.
Reactions are grouped by the subsystem they have in other AGORA2 strains.

reaction | equation | compartment | EC | gene rule | PMID
Alanine dehydrogenase (EC 1.4.1.1) | L-alanine + H2O + NAD+ ⇌ H+ + NADH + Ammonium + Pyruvate | cytoplasm | 1.4.1.1 | g.3533.peg.1220 | -
Alanine Racemase | L-alanine ⇌ D-alanine | cytoplasm | 5.1.1.1 | 873533.3.1842.peg | -
D-alanine--D-alanine ligase (EC 6.3.2.4) | 2 D-alanine + ATP → ADP + D-Alanyl-D-alanine + H+ + phosphate | cytoplasm | 6.3.2.4 | - | -
Argininosuccinate Lyase | N(omega)-(L-Arginino)succinate ⇌ L-arginine + Fumarate | cytoplasm | 4.3.2.1 | 873533.3.1404_26.peg or 873533.3.1561_25.peg | -
Argininosuccinate Synthase | L-aspartate + ATP + L-citrulline → AMP + N(omega)-(L-Arginino)succinate + H+ + Diphosphate | cytoplasm | 6.3.4.5 | 873533.3.946_23.peg | -
asparagine synthetase | L-aspartate + ATP + Ammonium → AMP + L-asparagine + H+ + Diphosphate | cytoplasm | 6.3.1.1 | 873533.3.540.peg | -
L-Asparagine Amidohydrolase / Cyanoamino Acid Metabolism / Nitrogen Metabolism Ec:3.5.1.1 Ec:3.5.1.38 | L-asparagine + H2O → L-aspartate + Ammonium | cytoplasm | 3.5.1.38 | 873533.3.2185_16.peg | -
L-aspartase | L-aspartate → Fumarate + Ammonium | cytoplasm | 4.3.1.1 | 873533.3.peg.2276 or 873533.3.peg.2366 | -
Aspartate Transaminase | 2-Oxoglutarate + L-aspartate ⇌ L-glutamate + Oxaloacetate | cytoplasm | 2.6.1.1 | 873533.3.126.peg or 873533.3.288.peg or 873533.3.347.peg or 873533.3.788.peg | -

Subsystem: Alanine and aspartate metabolism